Pathway: Sulfur relay system - Companilactobacillus zhachilii
KEGG pathway lzh04122
Organism: Companilactobacillus zhachilii (Prokaryotes > Bacteria > Bacilli > Companilactobacillus)
Derived from the reference map by orthology, which does not show that the pathway is active here.
Class: Genetic Information Processing > Folding, sorting and degradation

[Interactions and regulation (reference wiring, genes placed by orthology)]
- D1B17_04785 [iscS]/D1B17_04940 [iscS] activates thiI.

[Genes]
- D1B17_04785: cysteine desulfurase [K04487; EC 2.8.1.7]
- D1B17_04940: cysteine desulfurase [K04487; EC 2.8.1.7]
- mnmA (D1B17_04950): tRNA 2-thiouridine(34) synthase MnmA [K00566; EC 2.8.1.13]
- thiI (D1B17_04790): tRNA 4-thiouridine(8) synthase ThiI [K03151; EC 2.8.1.4]
